A KEGG organism pathway
Organism: Bison bison bison (American bison) (Eukaryotes > Animals > Mammals > Artiodactyla)
Derived from the reference map by orthology, which does not show that the pathway is active here.

[Genes]
  WNT3 (104982954): proto-oncogene Wnt-3 [K00312]
  WNT3A (104993835): protein Wnt-3a [K00312]
  HMOX1 (105002802): heme oxygenase 1 [K00510; EC 1.14.14.18]
  DNMT1 (104979838): DNA (cytosine-5)-methyltransferase 1 [K00558; EC 2.1.1.37]
  PIK3CD (104996058): phosphatidylinositol 4,5-bisphosphate 3-kinase catalytic subunit delta isoform [K00922; EC 2.7.1.153]
  PIK3CA (104999978): phosphatidylinositol 4,5-bisphosphate 3-kinase catalytic subunit alpha isoform [K00922; EC 2.7.1.153]
  PIK3CB (105001799): phosphatidylinositol 4,5-bisphosphate 3-kinase catalytic subunit beta isoform [K00922; EC 2.7.1.153]
  PTEN (104987508): phosphatidylinositol 3,4,5-trisphosphate 3-phosphatase and dual-specificity protein phosphatase PTEN isoform X1 [K01110; EC 3.1.3.16, 3.1.3.48, 3.1.3.67]
  PLCG1 (104980493): LOW QUALITY PROTEIN: 1-phosphatidylinositol 4,5-bisphosphate phosphodiesterase gamma-1 [K01116; EC 3.1.4.11]
  PLAU (104997520): urokinase-type plasminogen activator [K01348; EC 3.4.21.73]
  MMP9 (104985049): matrix metalloproteinase-9 [K01403; EC 3.4.24.35]
  GLS2 (104988087): glutaminase liver isoform, mitochondrial isoform X1 [K01425; EC 3.5.1.2]
  GLS (105003592): glutaminase kidney isoform, mitochondrial isoform X1 [K01425; EC 3.5.1.2]
  APC2 (104991942): adenomatosis polyposis coli protein [K02085]
  APC (104994705): adenomatosis polyposis coli protein [K02085]
  CDK6 (104988453): cyclin-dependent kinase 6 [K02091; EC 2.7.11.22]
  BCL2 (104999231): apoptosis regulator Bcl-2 isoform X1 [K02161]
  BCL2L2 (104982005): bcl-2-like protein 2 [K02163]
  CASP3 (104985538): caspase-3 [K02187; EC 3.4.22.56]
  FZD3 (104988831): frizzled-3 [K02329]
  MCL1 (104987708): LOW QUALITY PROTEIN: induced myeloid leukemia cell differentiation protein Mcl-1 [K02539]
  NFKB1 (104994637): nuclear factor NF-kappa-B p105 subunit isoform X1 [K02580]
  105001803: Notch 1 [K02599]
  104992716: phosphoinositide-3-kinase regulatory subunit alpha/beta/delta [K02649]
  PIK3R3 (104994333): phosphatidylinositol 3-kinase regulatory subunit gamma isoform X1 [K02649]
  PIK3R1 (104998445): phosphatidylinositol 3-kinase regulatory subunit alpha isoform X1 [K02649]
  PRKCA (105000525): protein kinase C alpha type [K02677; EC 2.7.11.13]
  HRAS (105003692): GTPase HRas [K02833]
  SOS2 (104990277): son of sevenless homolog 2 [K03099]
  SOS1 (104999941): son of sevenless homolog 1 isoform X1 [K03099]
  PDGFA (104987448): platelet-derived growth factor subunit A [K04359]
  EGFR (104990172): epidermal growth factor receptor [K04361; EC 2.7.10.1]
  PDGFRA (105002851): platelet-derived growth factor receptor alpha [K04363; EC 2.7.10.1]
  GRB2 (105000345): growth factor receptor-bound protein 2 isoform X1 [K04364]
  RAF1 (105004742): RAF proto-oncogene serine/threonine-protein kinase [K04366; EC 2.7.11.1]
  MAP2K1 (104984678): dual specificity mitogen-activated protein kinase kinase 1 isoform X1 [K04368; EC 2.7.12.2]
  MAP2K2 (104979900): dual specificity mitogen-activated protein kinase kinase 2 [K04369; EC 2.7.12.2]
  MAPK3 (104986748): mitogen-activated protein kinase 3 [K04371; EC 2.7.11.24]
  104995620: mitogen-activated protein kinase 1 [K04371; EC 2.7.11.24]
  MYC (104991741): myc proto-oncogene protein [K04377]
  STMN1 (104981137): stathmin 1 [K04381]
  CRKL (104982909): crk-like protein [K04438]
  CRK (105003906): adapter molecule crk [K04438]
  RPS6KA5 (104992322): ribosomal protein S6 kinase alpha-5 isoform X1 [K04445; EC 2.7.11.1]
  TP53 (104990761): cellular tumor antigen p53 isoform X1 [K04451]
  MAPK7 (104990859): mitogen-activated protein kinase 7 [K04464; EC 2.7.11.24]
  EP300 (104981243): histone acetyltransferase p300 [K04498; EC 2.3.1.48]
  104988985: CREB-binding protein [K04498; EC 2.3.1.48]
  CCND1 (104987056): G1/S-specific cyclin-D1 [K04503]
  RHOA (104997209): transforming protein RhoA [K04513]
  ROCK1 (104980280): rho-associated protein kinase 1 isoform X1 [K04514; EC 2.7.11.39]
  BMPR2 (105003668): bone morphogenetic protein receptor type-2 [K04671; EC 2.7.11.30]
  STAT3 (104990441): signal transducer and activator of transcription 3 isoform X1 [K04692]
  PIM1 (104994957): serine/threonine-protein kinase pim-1 [K04702; EC 2.7.11.1]
  ATM (105005011): serine-protein kinase ATM isoform X1 [K04728; EC 2.7.11.1]
  ERBB2 (104990532): receptor tyrosine-protein kinase erbB-2 [K05083; EC 2.7.10.1]
  ERBB3 (104988058): receptor tyrosine-protein kinase erbB-3 [K05084; EC 2.7.10.1]
  PDGFRB (104996312): platelet-derived growth factor receptor beta isoform X1 [K05089; EC 2.7.10.1]
  FGFR3 (104983412): LOW QUALITY PROTEIN: fibroblast growth factor receptor 3 [K05094; EC 2.7.10.1]
  MET (104981942): hepatocyte growth factor receptor isoform X1 [K05099; EC 2.7.10.1]
  VEGFA (105005203): vascular endothelial growth factor A isoform X1 [K05448]
  EFNA1 (104987413): ephrin-A1 [K05462]
  EFNA3 (104987414): ephrin-A3 [K05462]
  EFNA4 (104987415): ephrin-A4 isoform X1 [K05462]
  EFNA2 (104991946): ephrin-A2 [K05462]
  ABCB1 (105002501): LOW QUALITY PROTEIN: multidrug resistance protein 1 [K05658; EC 7.6.2.2]
  ABCC1 (104988538): multidrug resistance-associated protein 1 isoform X1 [K05665; EC 7.6.2.3]
  PAK4 (104995448): serine/threonine-protein kinase PAK 4 [K05734; EC 2.7.11.1]
  RDX (105005020): radixin isoform X1 [K05762]
  PLCG2 (104996518): 1-phosphatidylinositol 4,5-bisphosphate phosphodiesterase gamma-2 isoform X1 [K05859; EC 3.1.4.11]
  CDC25B (104986054): M-phase inducer phosphatase 2 isoform X1 [K05866; EC 3.1.3.48]
  CDC25C (104991822): M-phase inducer phosphatase 3 isoform X1 [K05867; EC 3.1.3.48]
  HDAC1 (104986379): histone deacetylase 1 [K06067; EC 3.5.1.98]
  HDAC2 (105000631): histone deacetylase 2 [K06067; EC 3.5.1.98]
  TNXB (104983977): tenascin-X [K06252]
  TNC (104985125): tenascin [K06252]
  TNN (104995998): tenascin-N [K06252]
  TNR (104996001): tenascin-R [K06252]
  CD44 (104982468): CD44 antigen isoform X1 [K06256]
  SHC1 (104987424): SHC-transforming protein 1 isoform X1 [K06279]
  ITGA5 (105001611): integrin alpha-5 [K06484]
  ITGB3 (105000519): integrin beta-3 isoform X1 [K06493]
  ABL1 (105000878): tyrosine-protein kinase ABL1 [K06619; EC 2.7.10.2]
  E2F3 (104995083): transcription factor E2F3 isoform X1 [K06620]
  CDKN1B (105002174): cyclin-dependent kinase inhibitor 1B [K06624]
  CDKN1A (104994949): cyclin-dependent kinase inhibitor 1 [K06625]
  CCNE2 (104983944): G1/S-specific cyclin-E2 [K06626]
  CCNE1 (104996613): G1/S-specific cyclin-E1 isoform X1 [K06626]
  MDM2 (104989769): E3 ubiquitin-protein ligase Mdm2 isoform X1 [K06643; EC 2.3.2.27]
  CDC25A (105004673): LOW QUALITY PROTEIN: M-phase inducer phosphatase 1 [K06645; EC 3.1.3.48]
  IRS2 (104982211): insulin receptor substrate 2 [K07187]
  MTOR (104995846): serine/threonine-protein kinase mTOR [K07203; EC 2.7.11.1]
  RPTOR (105000418): regulatory-associated protein of mTOR isoform X1 [K07204]
  IKBKB (104993223): inhibitor of nuclear factor kappa-B kinase subunit beta isoform X1 [K07209; EC 2.7.11.10]
  104999966: cytochrome P450 1B1 [K07410; EC 1.14.14.1]
  104988843: 1,25-dihydroxyvitamin D(3) 24-hydroxylase, mitochondrial [K07436; EC 1.14.15.16]
  VIM (105003045): vimentin [K07606]
  KRAS (105000225): GTPase KRas isoform X1 [K07827]
  NRAS (104981582): GTPase NRas [K07828]
  MMP16 (105004495): matrix metalloproteinase-16 (membrane-inserted) [K07996; EC 3.4.24.-]
  EZR (104989250): ezrin [K08007]
  DDIT4 (104997486): DNA damage-inducible transcript 4 protein [K08270]
  ST14 (104992000): LOW QUALITY PROTEIN: suppressor of tumorigenicity 14 protein [K08670; EC 3.4.21.109]
  HMGA2 (104989832): high mobility group AT-hook protein 2 [K09283]
  HOXD10 (105002933): homeobox protein Hox-D10 [K09295]
  ZEB1 (105003061): zinc finger homeobox protein 1 [K09299]
  E2F2 (104981106): transcription factor E2F2 [K09389]
  RASSF1 (104997177): Ras association domain-containing protein 1 [K09850]
  MDM4 (104998797): protein Mdm4 [K10127]
  SERPINB5 (104999228): serpin B5 [K10139]
  CCNG1 (105005370): cyclin G1 [K10145]
  TP63 (104996450): tumor protein p63 [K10149]
  CCND2 (104992217): G1/S-specific cyclin-D2 [K10151]
  TPM1 (104983914): tropomyosin alpha-1 chain isoform X1 [K10373]
  UBE2I (104986103): SUMO-conjugating enzyme UBC9 [K10577]
  BRCA1 (104990403): breast cancer type 1 susceptibility protein isoform X1 [K10605; EC 2.3.2.27]
  HDAC5 (104983026): histone deacetylase 5 [K11406; EC 3.5.1.98]
  SIRT1 (104997542): NAD-dependent protein deacetylase sirtuin-1 [K11411; EC 2.3.1.286]
  EZH2 (104991414): histone-lysine N-methyltransferase EZH2 isoform X1 [K11430; EC 2.1.1.356]
  BMI1 (105003004): polycomb group RING finger protein 4 [K11459]
  DICER1 (104996983): endoribonuclease Dicer [K11592; EC 3.1.26.-]
  PTGS2 (104998056): prostaglandin G/H synthase 2 [K11987; EC 1.14.99.1]
  TRIM71 (104985425): E3 ubiquitin-protein ligase TRIM71 [K12035; EC 2.3.2.27]
  104982484: heterogeneous nuclear ribonucleoprotein K-like [K12886]
  HNRNPK (104988667): heterogeneous nuclear ribonucleoprotein K isoform X1 [K12886]
  104994114: LOW QUALITY PROTEIN: heterogeneous nuclear ribonucleoprotein K-like [K12886]
  TGFB2 (104998204): transforming growth factor beta-2 isoform X1 [K13376]
  SLC7A1 (104985646): LOW QUALITY PROTEIN: high affinity cationic amino acid transporter 1 [K13863]
  BAK1 (104994906): bcl-2 homologous antagonist/killer isoform X1 [K14021]
  SLC45A3 (104998808): solute carrier family 45 member 3 [K15379]
  IRS1 (104986454): insulin receptor substrate 1 [K16172]
  BCL2L11 (104980781): bcl-2-like protein 11 isoform X1 [K16341]
  THBS1 (104994392): thrombospondin-1 [K16857]
  PDCD4 (105002621): programmed cell death protein 4 [K16865]
  TIMP3 (104998280): metalloproteinase inhibitor 3 [K16866]
  SPRY2 (104999557): protein sprouty homolog 2 [K17383]
  PDGFB (104992296): platelet-derived growth factor subunit B isoform X1 [K17386]
  KIF23 (104984650): kinesin family member 23 [K17387]
  104987209: sororin [K17390]
  IGF2BP1 (104990836): insulin-like growth factor 2 mRNA-binding protein 1 [K17391]
  DNMT3A (104989120): DNA (cytosine-5)-methyltransferase 3A [K17398; EC 2.1.1.37]
  ZFPM2 (105005525): zinc finger protein ZFPM2 [K17442]
  SHC4 (104988263): SHC-transforming protein 4 [K17449]
  BMF (104994399): Bcl-2-modifying factor [K17460]
  RECK (104992992): reversion-inducing-cysteine-rich protein with kazal motifs [K17461]
  PRKCE (104987605): protein kinase C epsilon type isoform X1 [K18050; EC 2.7.11.13]
  PRKCB (104986737): protein kinase C beta type [K19662; EC 2.7.11.13]
  PRKCG (105000236): protein kinase C gamma type [K19663; EC 2.7.11.13]
  NOTCH2 (104983369): Notch 2 [K20994]
  NOTCH3 (104984327): Notch 3 [K20995]
  NOTCH4 (104983974): Notch 4 [K20996]
  FSCN1 (104992805): fascin 1 [K23551]
  ZEB2 (104998514): zinc finger homeobox protein 2 [K23560]
  SOX4 (104995097): transcription factor SOX4 (SOX group C) [K23581]
  FOXP1 (105004399): forkhead box protein P1 [K23582]

The pathway described above: MicroRNAs in cancer - Bison bison bison (American bison)
KEGG pathway bbis05206
Class: Human Diseases > Cancer: overview
